Pathway: Pantothenate and CoA biosynthesis - Elusimicrobium minutum
KEGG pathway emi00770
Organism: Elusimicrobium minutum (Prokaryotes > Bacteria > Elusimicrobiota > Elusimicrobium)
Projected from a reference pathway through KEGG orthologs, so not all of it need apply to this organism.
Class: Metabolism > Metabolism of cofactors and vitamins

## Coenzyme A biosynthesis, pantothenate => CoA (module M00120, partly present)
(1) Pantothenate => D-4'-Phosphopantothenate. ATP + Pantothenate <=> ADP + D-4'-Phosphopantothenate (R03018, EC 2.7.1.33). Catalysed by type III pantothenate kinase: Emin_0395.
(2) D-4'-Phosphopantothenate => (R)-4'-Phosphopantothenoyl-L-cysteine. Reaction R04230 or R04231. No gene is listed for this step.
(3) (R)-4'-Phosphopantothenoyl-L-cysteine => Pantetheine 4'-phosphate. Reaction R03269. No gene is listed for this step.
(4) Pantetheine 4'-phosphate <=> Dephospho-CoA. ATP + Pantetheine 4'-phosphate <=> Diphosphate + Dephospho-CoA (R03035, EC 2.7.7.3). Catalysed by pantetheine-phosphate adenylyltransferase: Emin_0106.
(5) Dephospho-CoA => CoA. ATP + Dephospho-CoA <=> ADP + CoA (R00130, EC 2.7.1.24). Catalysed by dephospho-CoA kinase: Emin_0498.

## Further reactions
* CoA + Apo-[acyl-carrier protein] => Acyl-carrier protein + Adenosine 3',5'-bisphosphate. CoA + Apo-[acyl-carrier protein] <=> Adenosine 3',5'-bisphosphate + Acyl-carrier protein (R01625, EC 2.7.8.7, 2.7.8.-). Catalysed by holo-[acyl-carrier protein] synthase: Emin_1318; 4'-phosphopantetheinyl transferase: Emin_1100.
* Pantetheine => Pantetheine 4'-phosphate. ATP + Pantetheine <=> ADP + Pantetheine 4'-phosphate (R02971, EC 2.7.1.33). Catalysed by type III pantothenate kinase: Emin_0395.
* N-((R)-Pantothenoyl)-L-cysteine => (R)-4'-Phosphopantothenoyl-L-cysteine. ATP + N-((R)-Pantothenoyl)-L-cysteine <=> ADP + (R)-4'-Phosphopantothenoyl-L-cysteine (R04391, EC 2.7.1.33). Catalysed by type III pantothenate kinase: Emin_0395.

## Compounds on the reference map, across all species
CoA; Pyruvate; L-Aspartate; Adenosine 3',5'-bisphosphate; L-Cysteine; beta-Alanine; Uracil; 3-Methyl-2-oxobutanoic acid; L-Valine; Acyl-carrier protein; 5,6-Dihydrouracil; (R)-Pantoate; Spermine; Pantetheine; Pantothenate; Dephospho-CoA; 2-Dehydropantoate; (R)-4-Dehydropantoate; (R)-3,3-Dimethylmalate; Pantetheine 4'-phosphate; 3-Ureidopropionate; D-4'-Phosphopantothenate; Apo-[acyl-carrier protein]; N-((R)-Pantothenoyl)-L-cysteine; (R)-2,3-Dihydroxy-3-methylbutanoate; (R)-4'-Phosphopantothenoyl-L-cysteine; 3-Aminopropanal; Pantothenol; (S)-2-Acetolactate; (R)-4-Phosphopantoate

## Related pathways
* Glycolysis / Gluconeogenesis; Pyrimidine metabolism; Alanine, aspartate and glutamate metabolism; Cysteine and methionine metabolism; Arginine and proline metabolism; Propanoate metabolism
